Organism: Helianthus annuus

Inferred computationally, by protein orthology, from the curated rice pathway; names of forms and residue numbers follow that pathway's proteins.

Steps (the source gives no order):

1. Arsenite import by aquaporins
Inputs: arsenite(3-) [extracellular region]
Outputs: arsenite(3-) [cytosol]
Enzyme or catalyst: Aquaporins [plasma membrane], arsenite transmembrane transporter activity
Where:
  Aquaporins = any of Homologues of NIP1;1, Homologues of Lsi1, Homologues of NIP3;1, Homologues of PIP2;4, Homologues of PIP2;7
  Homologues of NIP1;1 = any of HanXRQr2_Chr15g0696231, LOC110911761, LOC110911759, LOC110890809, LOC110933853, LOC110913792, LOC110875755
  Homologues of Lsi1 = any of LOC110923973, LOC110886457, LOC110884546, LOC110884547, LOC110873322, LOC110911125, LOC110911072
  Homologues of NIP3;1 = any of LOC110926365, LOC110921506, LOC110872387
  Homologues of PIP2;4 = any of LOC110904457, LOC110866810, LOC110868334, LOC110904450, LOC110904451, LOC110868335, LOC110868318, LOC110868323, LOC110904303, LOC110875557, LOC110890906, LOC110868317, LOC110868358
  Homologues of PIP2;7 = any of HanXRQr2_Chr16g0768451, LOC110895309, LOC110925968

2. Arsenite import by NRAMP1
Inputs: arsenite(3-) [extracellular region]
Outputs: arsenite(3-) [cytosol]
Enzyme or catalyst: Homologues of NRAMP1 [plasma membrane], arsenite transmembrane transporter activity
Where:
  Homologues of NRAMP1 = any of LOC110941248, LOC110941246, LOC110941247

3. Conversion of As(V) to As(III)
Inputs: arsenate + GSH
Outputs: GSSG + arsenite(3-)
Takes place in: cytosol
Enzyme or catalyst: Homologues of HAC1;1, arsenate reductase (glutaredoxin) activity (EC 1.20.4.1)
Where:
  arsenate = arsenic acid
  GSH = glutathionate(1-)
  GSSG = glutathione disulfide(2-)
  Homologues of HAC1;1 = any of LOC110909038, LOC110903287

4. DMAA import
Inputs: DMAA [extracellular region]
Outputs: DMAA [cytosol]
Enzyme or catalyst: Homologues of Lsi1 [plasma membrane], obsolete inorganic molecular entity transmembrane transporter activity
Where:
  DMAA = dimethylarsinic acid

5. MMAA import
Inputs: MMAA [extracellular region]
Outputs: MMAA [cytosol]
Where:
  MMAA = methylarsonic acid

6. Sequesteration of As(III)
Inputs: As(III)-PC [cytosol]
Outputs: As(III)-PC [plant-type vacuole]
Enzyme or catalyst: Homologues of ABCC1 [plant-type vacuole membrane], ATPase-coupled arsenite transmembrane transporter activity (EC 7.3.2.7)
Where:
  As(III)-PC = complex of GSH, arsenite(3-)
  Homologues of ABCC1 = any of LOC110864025, LOC110936966, LOC110937000, LOC110911782, LOC110911781

Participating genes (43): HanXRQr2_Chr15g0696231, HanXRQr2_Chr16g0768451, LOC110864025, LOC110866810, LOC110868317, LOC110868318, LOC110868323, LOC110868334, LOC110868335, LOC110868358, LOC110872387, LOC110873322, LOC110875557, LOC110875755, LOC110884546, LOC110884547, LOC110886457, LOC110890809, LOC110890906, LOC110895309, LOC110903287, LOC110904303, LOC110904450, LOC110904451, LOC110904457, LOC110909038, LOC110911072, LOC110911125, LOC110911759, LOC110911761, LOC110911781, LOC110911782, LOC110913792, LOC110921506, LOC110923973, LOC110925968, LOC110926365, LOC110933853, LOC110936966, LOC110937000, LOC110941246, LOC110941247, LOC110941248

These steps make up the pathway: Arsenic uptake and detoxification
Plant Reactome R-HAN-9618218; GO: arsenate ion transmembrane transport (GO:1901684)

Part of: Response to heavy metals